One subsystem of 366616.6 (emmamglass/ProbioticsAndWomensHealth), a genome-scale metabolic model of Haematobacter missouriensis: 3 reactions and 11 genes.
The model file names no subsystems; reactions are grouped by the subsystem or pathway that their identifiers have in BiGG, VMH, KEGG or MetaCyc, so a group may be only a fragment of its pathway.
Gene identifiers with a prefix, such as reh:H16_B1699, appear to be sequence matches in KEGG and can belong to other species.

1. Retinol Dehydrogenase, EC 1.1.1.1, 1.1.1.105
   Retinol + NAD ⇌ Retinal + NADH + H+  (cytosol)
   Genes: reh:H16_B1699 or daa:AKL17_4687 or hml:HmaOT1_01905 or acac:EYQ97_13520 or mtua:CSH63_14830 or rle:pRL100135 or cuh:BJN34_34640 or sai:Saci_2126 or hml:HmaOT1_04075 or rpb:RPB_1148

2. Retinol: Nadp+ Oxidoreductase, EC 1.1.1.-, 1.1.1.300
   NADP + Retinol ⇌ NADPH + H+ + Retinal  (cytosol)
   Genes: msq:BKP64_14335

3. rxn11894, EC 1.1.1.-
   9-cis-Retinol + NADP ⇌ 9-cis-Retinal + NADPH + H+  (cytosol)
   Genes: msq:BKP64_14335

Genes: reh:H16_B1699, daa:AKL17_4687, hml:HmaOT1_01905, acac:EYQ97_13520, mtua:CSH63_14830, rle:pRL100135, cuh:BJN34_34640, sai:Saci_2126, hml:HmaOT1_04075, rpb:RPB_1148, msq:BKP64_14335

Subsystem: Retinol metabolism